# Lipid metabolism > fatty acid biosynthesis > fatty acid desaturation > delta-9 stearoyl-ACP desaturase

Organism: Durio zibethinus
Source: MapMan bin assignment (PLAZA 5.0)

Genes assigned to this bin (9):
Duzib151G1198, Duzib212G0119, Duzib151G0426, Duzib212G0221, Duzib068G0464, Duzib041G0433, Duzib268G1201, Duzib128G0689, Duzib268G1667

Identifier: 5.1.7.2
Parent bin: Lipid metabolism > fatty acid biosynthesis > fatty acid desaturation
